Bacterial chemotaxis - Photobacterium piscicola
KEGG pathway ppil02030
Organism: Photobacterium piscicola (Prokaryotes > Bacteria > other Gammaproteobacteria > Photobacterium)
Projected from a reference pathway through KEGG orthologs, so not all of it need apply to this organism.
Only part of this genome's gene assignments is listed here.
Class: Cellular Processes > Cell motility

Chemotaxis is the process by which cells sense chemical gradients in their environment and then move towards more favorable conditions. In chemotaxis, events at the receptors control autophosphorylation of the CheA histidine kinase, and the phosphohistidine is the substrate for the response regulator CheY, which catalyzes the transfer of the phosphoryl group to a conserved aspartate. The resulting CheY-P can interact with the switch mechanism in the motor. This interaction causes a change in behavior, such as in direction or speed of rotation of flagella.

## Interactions and regulation (reference wiring, genes placed by orthology)
* ACJZU6_12115 [cheA] activates ACJZU6_12110 [cheB] by phosphorylation.
* ACJZU6_12110 [cheB] activates and inhibits ACJZU6_05395 [mcp]/ACJZU6_18630 [mcp] by demethylation.
* ACJZU6_05395 [mcp]/ACJZU6_18630 [mcp] activates the complex of ACJZU6_12095 [cheW] + ACJZU6_12115 [cheA].
* The complex of fliN + fliM + fliG acts indirectly on pomA.

## Genes
* fliG (ACJZU6_12210): flagellar motor switch protein FliG [K02410]
* fliM (ACJZU6_12180): flagellar motor switch protein FliM [K02416]
* fliN (ACJZU6_12175): flagellar motor switch protein FliN [K02417]
* pomA (ACJZU6_12730): chemotaxis protein MotA [K02556]
* ACJZU6_05395: methyl-accepting chemotaxis protein [K03406]
* ACJZU6_18630: methyl-accepting chemotaxis protein [K03406]
* ACJZU6_12115: chemotaxis protein CheA [K03407; EC 2.7.13.3]
* ACJZU6_12095: chemotaxis protein CheW [K03408]
* ACJZU6_12110: chemotaxis response regulator protein-glutamate methylesterase [K03412; EC 3.1.1.61, 3.5.1.44]
